Tetrahydrobiopterin biosynthesis in Rozella allomycis CSF55

Class: Cofactor biosynthesis. Proteins placed by automatic annotation (unreviewed entries).

Sub-pathway: tetrahydrobiopterin from 7,8-dihydroneopterin triphosphate
Step 1 of 3: 6-pyruvoyltetrahydropterin synthase (EC 4.2.3.12). Genes: O9G_003224 (A0A075B2K6)
  7,8-dihydroneopterin 3'-triphosphate = 6-pyruvoyl-5,6,7,8-tetrahydropterin + triphosphate + H(+) [RHEA:22048]
